A KEGG organism pathway
Organism: Clostridium intestinale (Prokaryotes > Bacteria > Clostridia > Clostridium)
Projected from a reference pathway through KEGG orthologs, so not all of it need apply to this organism.
Only part of this genome's gene assignments is listed here.

## Genes
* HZF06_03595: beta-galactosidase [K01190; EC 3.2.1.23]
* HZF06_18145: DUF4981 domain-containing protein [K01190; EC 3.2.1.23]

This pathway is Other glycan degradation - Clostridium intestinale.
KEGG pathway cint00511
Class: Metabolism > Glycan biosynthesis and metabolism
